Pathway: Sphingolipid metabolism - Bacteroides stercoris
KEGG pathway bste00600
Organism: Bacteroides stercoris (Prokaryotes > Bacteria > Bacteroidota > Bacteroides)
Projected from a reference pathway through KEGG orthologs, so not all of it need apply to this organism.
Class: Metabolism > Lipid metabolism

[Reactions]
Palmitoyl-CoA => 3-Dehydrosphinganine. Palmitoyl-CoA + L-Serine <=> 3-Dehydrosphinganine + CoA + CO2 (R01281, EC 2.3.1.50). Catalysed by serine palmitoyltransferase: K6V31_03150.
3-Dehydrosphinganine => Oxidized ceramide. 3-Dehydrosphinganine + Acyl-CoA <=> Oxidized ceramide + CoA (R13552, EC 2.3.1.-). Catalysed by bacterial ceramide synthase: K6V31_10345.
Oxidized ceramide <=> Dihydroceramide (R13564, EC 1.-.-.-). Catalysed by ceramide reductase: K6V31_10440.
Lactosylceramide => Glucosylceramide. Lactosylceramide + H2O <=> Glucosylceramide + D-Galactose (R03355, EC 3.2.1.23). Catalysed by beta-galactosidase: K6V31_01260, K6V31_04305, K6V31_10510, K6V31_14355, K6V31_15625, K6V31_15785.
Gangliotriaosylceramide-II3 sulfate => Lactosylceramide sulfate. Gangliotriaosylceramide-II3 sulfate + H2O <=> Lactosylceramide sulfate + N-Acetyl-D-galactosamine (R12963, EC 3.2.1.52). Catalysed by hexosaminidase: K6V31_06980, K6V31_09135, K6V31_14250, K6V31_15790, K6V31_15820.
Globoside => alpha-D-Galactosyl-(1->4)-beta-D-galactosyl-(1->4)-beta-D-glucosyl-(1<->1)-ceramide. alpha-D-Galactosyl-(1->4)-beta-D-galactosyl-(1->4)-beta-D-glucosyl-(1<->1)-ceramide + N-Acetyl-D-galactosamine <=> Globoside + H2O (R04184, EC 3.2.1.52). Catalysed by hexosaminidase: K6V31_06980, K6V31_09135, K6V31_14250, K6V31_15790, K6V31_15820.
N-Acetyl-D-galactosaminyl-(N-acetylneuraminyl)-D-galactosyl-D-glucosylceramide => GM3. N-Acetyl-D-galactosaminyl-(N-acetylneuraminyl)-D-galactosyl-D-glucosylceramide + H2O <=> GM3 + N-Acetyl-D-galactosamine (R04586, EC 3.2.1.52). Catalysed by hexosaminidase: K6V31_06980, K6V31_09135, K6V31_14250, K6V31_15790, K6V31_15820.
GA2 => Lactosylceramide. GA2 + H2O <=> Lactosylceramide + N-Acetyl-D-galactosamine (R03492, EC 3.2.1.52). Catalysed by hexosaminidase: K6V31_06980, K6V31_09135, K6V31_14250, K6V31_15790, K6V31_15820.
